Solute transport > primary active transport > P-type ATPase superfamily > P1 family
Spirodela polyrhiza, MapMan bin assignment (PLAZA 5.0)

Identifier: 24.1.2.1
Parent bin: Solute transport > primary active transport > P-type ATPase superfamily
Child terms with annotated genes: Solute transport > primary active transport > P-type ATPase superfamily > P1 family > P1B-type heavy metal cation-transporting ATPase (HMA) (8)

Solute transport > primary active transport > P-type ATPase superfamily > P1 family > P1B-type heavy metal cation-transporting ATPase (HMA) (8):
Spipo0G0109300 Spipo8G0019500 Spipo15G0047300 Spipo0G0141900 Spipo15G0011300 Spipo12G0033200 Spipo5G0001800 Spipo12G0004000
